# Protein biosynthesis > translation initiation > Pre-Initiation Complex (PIC) module > eIF2 Met-tRNA binding factor activity > eIF2-regulatory factor (eIF5C)

Organism: Actinidia chinensis
Source: MapMan bin assignment (PLAZA 5.0)

Genes assigned to this bin (2):
- Actinidia06802
- Actinidia03285

Identifier: 17.4.1.2.4
Parent bin: Protein biosynthesis > translation initiation > Pre-Initiation Complex (PIC) module > eIF2 Met-tRNA binding factor activity
